Pathway: Phenylalanine, tyrosine and tryptophan biosynthesis - Planococcus shixiaomingii
KEGG pathway pshx00400
Organism: Planococcus shixiaomingii (Prokaryotes > Bacteria > Bacilli > Planococcus)
Derived from the reference map by orthology, which does not show that the pathway is active here.
Only part of this genome's gene assignments is listed here.
Class: Metabolism > Amino acid metabolism

Shikimate pathway, phosphoenolpyruvate + erythrose-4P => chorismate (module M00022, complete in this genome):
(1) Phosphoenolpyruvate + D-Erythrose 4-phosphate => 2-Dehydro-3-deoxy-D-arabino-heptonate 7-phosphate. Phosphoenolpyruvate + D-Erythrose 4-phosphate + H2O <=> 2-Dehydro-3-deoxy-D-arabino-heptonate 7-phosphate + Orthophosphate (R01826, EC 2.5.1.54). Catalysed by 3-deoxy-7-phosphoheptulonate synthase / chorismate mutase: QWY21_07145.
(2) 2-Dehydro-3-deoxy-D-arabino-heptonate 7-phosphate => 3-Dehydroquinate. 2-Dehydro-3-deoxy-D-arabino-heptonate 7-phosphate <=> 3-Dehydroquinate + Orthophosphate (R03083, EC 4.2.3.4). Catalysed by 3-dehydroquinate synthase: aroB (QWY21_11885).
(3) 3-Dehydroquinate <=> 3-Dehydroshikimate. 3-Dehydroquinate <=> 3-Dehydroshikimate + H2O (R03084, EC 4.2.1.10). Catalysed by 3-dehydroquinate dehydratase II: aroQ (QWY21_08580).
(4) 3-Dehydroshikimate <=> Shikimate. Shikimate + NADP+ <=> 3-Dehydroshikimate + NADPH + H+ (R02413, EC 1.1.1.25). Catalysed by shikimate dehydrogenase: aroE (QWY21_08175).
(5) Shikimate => Shikimate 3-phosphate. ATP + Shikimate <=> ADP + Shikimate 3-phosphate (R02412, EC 2.7.1.71). Catalysed by shikimate kinase: QWY21_08545.
(6) Shikimate 3-phosphate <=> 5-O-(1-Carboxyvinyl)-3-phosphoshikimate. Phosphoenolpyruvate + Shikimate 3-phosphate <=> Orthophosphate + 5-O-(1-Carboxyvinyl)-3-phosphoshikimate (R03460, EC 2.5.1.19). Catalysed by 3-phosphoshikimate 1-carboxyvinyltransferase: aroA (QWY21_11870).
(7) 5-O-(1-Carboxyvinyl)-3-phosphoshikimate => Chorismate. 5-O-(1-Carboxyvinyl)-3-phosphoshikimate <=> Chorismate + Orthophosphate (R01714, EC 4.2.3.5). Catalysed by chorismate synthase: aroC (QWY21_11890).

Tryptophan biosynthesis, chorismate => tryptophan (module M00023, partly present):
(1) Chorismate => Anthranilate. Chorismate + Ammonia <=> Anthranilate + Pyruvate + H2O (R00985, EC 4.1.3.27). Catalysed by anthranilate synthase component I: trpE (QWY21_01345); anthranilate synthase component II: QWY21_01350, QWY21_12960. Alternatively: Chorismate + L-Glutamine <=> Anthranilate + Pyruvate + L-Glutamate (R00986, EC 4.1.3.27). Catalysed by anthranilate synthase component I: trpE; anthranilate synthase component II: QWY21_01350, QWY21_12960.
(2) Anthranilate <=> N-(5-Phospho-D-ribosyl)anthranilate. N-(5-Phospho-D-ribosyl)anthranilate + Diphosphate <=> Anthranilate + 5-Phospho-alpha-D-ribose 1-diphosphate (R01073, EC 2.4.2.18). Catalysed by anthranilate phosphoribosyltransferase: trpD (QWY21_02440).
(3) N-(5-Phospho-D-ribosyl)anthranilate <=> 1-(2-Carboxyphenylamino)-1-deoxy-D-ribulose 5-phosphate. Reaction R03509.
(4) 1-(2-Carboxyphenylamino)-1-deoxy-D-ribulose 5-phosphate <=> Indoleglycerol phosphate. 1-(2-Carboxyphenylamino)-1-deoxy-D-ribulose 5-phosphate <=> Indoleglycerol phosphate + CO2 + H2O (R03508, EC 4.1.1.48). Catalysed by indole-3-glycerol phosphate synthase: trpC (QWY21_02445).
(5) Indoleglycerol phosphate <=> L-Tryptophan. L-Serine + Indoleglycerol phosphate <=> L-Tryptophan + D-Glyceraldehyde 3-phosphate + H2O (R02722, EC 4.2.1.20). Catalysed by tryptophan synthase alpha chain: trpA (QWY21_02455); tryptophan synthase beta chain: trpB (QWY21_02450).

Phenylalanine biosynthesis, chorismate => phenylpyruvate => phenylalanine (module M00024, partly present):
(1) Chorismate <=> Prephenate (R01715, EC 5.4.99.5). Catalysed by chorismate mutase: aroH (QWY21_11880); chorismate mutase: QWY21_07960; 3-deoxy-7-phosphoheptulonate synthase / chorismate mutase: QWY21_07145.
(2) Prephenate => Phenylpyruvate. Prephenate <=> Phenylpyruvate + H2O + CO2 (R01373, EC 4.2.1.51). Catalysed by prephenate dehydratase: pheA (QWY21_07965).
(3) Phenylpyruvate <=> L-Phenylalanine. L-Phenylalanine + 2-Oxoglutarate <=> Phenylpyruvate + L-Glutamate (R00694, EC 2.6.1.1, 2.6.1.9). Catalysed by aspartate aminotransferase: QWY21_11765; histidinol-phosphate aminotransferase: hisC (QWY21_01385).

Tyrosine biosynthesis, chorismate => HPP => tyrosine (module M00025, partly present):
(1) Chorismate <=> Prephenate. Reaction R01715 (aroH, QWY21_07960, QWY21_07145), as in step 1 of module M00024.
(2) Prephenate <=> 3-(4-Hydroxyphenyl)pyruvate. Prephenate + NAD+ <=> 3-(4-Hydroxyphenyl)pyruvate + CO2 + NADH + H+ (R01728, EC 1.3.1.12). Catalysed by prephenate dehydrogenase: QWY21_11875.
(3) 3-(4-Hydroxyphenyl)pyruvate <=> L-Tyrosine. L-Tyrosine + 2-Oxoglutarate <=> 3-(4-Hydroxyphenyl)pyruvate + L-Glutamate (R00734, EC 2.6.1.1, 2.6.1.9). Catalysed by aspartate aminotransferase: QWY21_11765; histidinol-phosphate aminotransferase: hisC.

Further reactions:
  L-Arogenate => L-Phenylalanine. L-Arogenate <=> L-Phenylalanine + H2O + CO2 (R00691, EC 4.2.1.51). Catalysed by prephenate dehydratase: pheA.
  Indoleglycerol phosphate <=> Indole. Indoleglycerol phosphate <=> Indole + D-Glyceraldehyde 3-phosphate (R02340, EC 4.2.1.20). Catalysed by tryptophan synthase alpha chain: trpA; tryptophan synthase beta chain: trpB.
  Indole => L-Tryptophan. L-Serine + Indole <=> L-Tryptophan + H2O (R00674, EC 4.2.1.20). Catalysed by tryptophan synthase alpha chain: trpA; tryptophan synthase beta chain: trpB.

Modules complete in this genome:
  Shikimate pathway, phosphoenolpyruvate + erythrose-4P => chorismate (M00022)
